One subsystem of EMBL GEMs Moraxella cuniculi DSM 21768, a genome-scale metabolic model of Moraxella cuniculi DSM 21768: 25 reactions and 21 genes.
The model file names no subsystems; reactions are grouped by the subsystem or pathway that their identifiers have in BiGG, VMH, KEGG or MetaCyc, so a group may be only a fragment of its pathway.

reaction | equation | compartment | EC | gene rule | PMID
Aminopeptidase (pro-gly) | H2O + L-Prolinylglycine => Glycine + L-Proline | cytosol | - | WP_076554302.1 or WP_076554902.1 or WP_076555568.1 | -
Proline dehydrogenase | FAD + L-Proline => 1-Pyrroline-5-carboxylate + FADH2 + H+ | cytosol | 1.5.99.8 | WP_076555896.1 | -
1-pyrroline-5-carboxylate dehydrogenase | 1-Pyrroline-5-carboxylate + 2 H2O + NAD+ => L-Glutamate + H+ + NADH | cytosol | 1.5.1.12 | WP_076555896.1 | -
N-acetylglutamate synthase | Acetyl-CoA + L-Glutamate => N-Acetyl-L-glutamate + CoA + H+ | cytosol | 2.3.1.1 | WP_076554556.1 or WP_076555150.1 | -
Acetylglutamate kinase | N-Acetyl-L-glutamate + ATP => N-Acetyl-L-glutamyl 5-phosphate + ADP | cytosol | 2.7.2.8 | WP_076555437.1 | -
N-acetyl-g-glutamyl-phosphate reductase | N-Acetyl-L-glutamate 5-semialdehyde + NADP+ + Phosphate <=> N-Acetyl-L-glutamyl 5-phosphate + H+ + NADPH | cytosol | 1.2.1.38 | WP_076555050.1 | -
Acetylornithine transaminase | N2-Acetyl-L-ornithine + 2-Oxoglutarate <=> N-Acetyl-L-glutamate 5-semialdehyde + L-Glutamate | cytosol | 2.6.1.11 | WP_076555894.1 | -
2-keto-4-methylthiobutyrate transamination | L-Glutamate + 2-keto-4-methylthiobutyrate => 2-Oxoglutarate + L-Methionine | cytosol | 2.6.1.5, 2.6.1.57 | WP_076555567.1 | -
4-aminobutyrate transaminase | 4-Aminobutanoate + 2-Oxoglutarate => L-Glutamate + Succinic semialdehyde | cytosol | 2.6.1.19 | WP_076555894.1 | -
Succinate-semialdehyde dehydrogenase (NAD) | H2O + NAD+ + Succinic semialdehyde => 2 H+ + NADH + Succinate | cytosol | 1.2.1.24 | WP_076554969.1 or WP_076555678.1 | -
Succinate-semialdehyde dehydrogenase (NADP) | H2O + NADP+ + Succinic semialdehyde => 2 H+ + NADPH + Succinate | cytosol | 1.2.1.79 | WP_076554969.1 | -
Ornithine transaminase | 2-Oxoglutarate + Ornithine => L-Glutamate + L-Glutamate 5-semialdehyde | cytosol | 2.6.1.13 | WP_076555301.1 or WP_076555894.1 | -
L-glutamate 5-semialdehyde dehydratase (spontaneous) | L-Glutamate 5-semialdehyde => 1-Pyrroline-5-carboxylate + H+ + H2O | cytosol | - | none (spontaneous) | -
Pyrroline-5-carboxylate reductase | 1-Pyrroline-5-carboxylate + 2 H+ + NADPH => NADP+ + L-Proline | cytosol | 1.5.1.2 | WP_076554962.1 | -
Putrescine Transaminase | 2-Oxoglutarate + Putrescine => 4-Aminobutanal + L-Glutamate | cytosol | 2.6.1.82 | - | -
Aminobutyraldehyde dehydrogenase | 4-Aminobutanal + H2O + NAD+ => 4-Aminobutanoate + 2 H+ + NADH | cytosol | 1.2.1.3 | WP_076555679.1 | -
Carbamoyl-phosphate synthase (glutamine-hydrolysing) | 2 ATP + L-Glutamine + H2O + Bicarbonate => 2 ADP + Carbamoyl phosphate + L-Glutamate + 2 H+ + Phosphate | cytosol | 6.3.5.5 | WP_076555329.1 or WP_076555330.1 or (WP_076555329.1 and WP_076555330.1) | -
Ornithine carbamoyltransferase | Carbamoyl phosphate + Ornithine <=> L-Citrulline + H+ + Phosphate | cytosol | 2.1.3.3 | WP_076555915.1 | -
Argininosuccinate synthase | L-Aspartate + ATP + L-Citrulline => AMP + N(omega)-(L-Arginino)succinate + H+ + Diphosphate | cytosol | 6.3.4.5 | WP_076554344.1 | -
Argininosuccinate lyase | N(omega)-(L-Arginino)succinate <=> L-Arginine + Fumarate | cytosol | 4.3.2.1 | WP_076554344.1 or WP_076554653.1 | -
5-methylthioribose kinase | 5-Methylthio-D-ribose + ATP => ADP + H+ + 5-Methylthio-5-deoxy-D-ribose 1-phosphate | cytosol | 2.7.1.100 | - | -
5-methylthioribose-1-phosphate isomerase | 5-Methylthio-5-deoxy-D-ribose 1-phosphate <=> 5-Methylthio-5-deoxy-D-ribulose 1-phosphate | cytosol | 5.3.1.23 | - | -
5-Methylthio-5-deoxy-D-ribulose 1-phosphate dehydratase | 5-Methylthio-5-deoxy-D-ribulose 1-phosphate => H2O + 2,3-diketo-5-methylthio-1-phosphopentane | cytosol | 4.2.1.109 | - | -
2 3 diketo 5 methylthio 1 phosphopentane degradation reaction | 3 H2O + 2,3-diketo-5-methylthio-1-phosphopentane => Formate + 6 H+ + Phosphate + 2-keto-4-methylthiobutyrate | cytosol | - | - | -
Ornithine Decarboxylase | H+ + Ornithine => CO2 + Putrescine | cytosol | 4.1.1.17 | WP_076554644.1 | -

Genes: WP_076555894.1, WP_076555679.1, WP_076555437.1, WP_076554556.1, WP_076555150.1, WP_076555050.1, WP_076554302.1, WP_076554902.1, WP_076555568.1, WP_076554344.1, WP_076554653.1, WP_076555329.1, WP_076555330.1, WP_076555915.1, WP_076554644.1, WP_076555301.1, WP_076555896.1, WP_076554962.1, WP_076554969.1, WP_076555678.1, WP_076555567.1

Subsystem: Arginine and proline metabolism